# GnRH secretion - Herpailurus yagouaroundi (jaguarundi)
KEGG pathway pyu04929
Organism: Herpailurus yagouaroundi (jaguarundi) (Eukaryotes > Animals > Mammals > Carnivora)
Derived from the reference map by orthology, which does not show that the pathway is active here.
Class: Organismal Systems > Endocrine system

## Interactions and regulation (reference wiring, genes placed by orthology)
CACNA1G/CACNA1H/CACNA1I is linked to TRPC1/TRPC4/TRPC5 (relation type not given).
GABBR1/GABBR2 is linked to KCNJ11 group (KCNJ11, KCNJ3, KCNJ6, KCNJ9, KCNJ5) (relation type not given).
Estradiol-17beta is linked to KISS1 (relation type not given).
KISS1 is linked to KISS1R (relation type not given).
KISS1R is linked to GNA11/121013601 [GNAQ], PIK3R2 group (PIK3R2, PIK3R1, PIK3R3, PIK3CD, PIK3CB, PIK3CA) and ARRB2/ARRB1 (relation type not given).
GNA11/121013601 [GNAQ] is linked to PLCB1 group (PLCB1, PLCB4, PLCB3, PLCB2) (relation type not given).
PLCB1 group is linked to Diacylglycerol and D-myo-Inositol 1,4,5-trisphosphate (relation type not given).
Diacylglycerol is linked to PRKCA/PRKCB/PRKCG, TRPC1/TRPC4/TRPC5 and KCNJ11 group (relation type not given).
PRKCA/PRKCB/PRKCG is linked to HRAS/KRAS/NRAS and KCNN1 group (KCNN1, KCNN2, KCNN3, KCNN4) (relation type not given).
HRAS/KRAS/NRAS is linked to RAF1 (relation type not given).
RAF1 is linked to MAP2K1/MAP2K2 (relation type not given).
MAP2K1/MAP2K2 is linked to MAPK3/MAPK1 (relation type not given).
MAPK3/MAPK1 is linked to GNRH1/121012422 [GNRH] (relation type not given).
D-myo-Inositol 1,4,5-trisphosphate is linked to ITPR1/ITPR2/ITPR3 (relation type not given).
ITPR1/ITPR2/ITPR3 is linked to Calcium cation (relation type not given).
Calcium cation is linked to PRKCA/PRKCB/PRKCG (relation type not given).
ARRB2/ARRB1 is linked to MAPK3/MAPK1 (relation type not given).
PIK3R2 group is linked to AKT2/AKT3/AKT1 (relation type not given).
AKT2/AKT3/AKT1 is linked to GNRH1/121012422 [GNRH] (relation type not given).
Testosterone is linked to KISS1 (relation type not given).
Estradiol-17beta is linked to ESR2 and GPER1 (relation type not given).
ESR2 is linked to CACNA1G, CACNA1H and CACNA1I (relation type not given).

## Genes
PIK3CD (121020585): phosphatidylinositol 4,5-bisphosphate 3-kinase catalytic subunit delta isoform isoform X1 [K00922; EC 2.7.1.153]
PIK3CB (121033733): phosphatidylinositol 4,5-bisphosphate 3-kinase catalytic subunit beta isoform [K00922; EC 2.7.1.153]
PIK3CA (121034018): phosphatidylinositol 4,5-bisphosphate 3-kinase catalytic subunit alpha isoform [K00922; EC 2.7.1.153]
PIK3R2 (121011002): phosphatidylinositol 3-kinase regulatory subunit beta [K02649]
PIK3R1 (121014969): phosphatidylinositol 3-kinase regulatory subunit alpha isoform X1 [K02649]
PIK3R3 (121027050): phosphatidylinositol 3-kinase regulatory subunit gamma [K02649]
PRKCA (121015308): protein kinase C alpha type isoform X1 [K02677; EC 2.7.11.13]
HRAS (121022826): GTPase HRas isoform X1 [K02833]
GPER1 (121017477): G-protein coupled estrogen receptor 1 [K04246]
RAF1 (121041241): RAF proto-oncogene serine/threonine-protein kinase isoform X1 [K04366; EC 2.7.11.1]
MAP2K1 (121041863): dual specificity mitogen-activated protein kinase kinase 1 isoform X1 [K04368; EC 2.7.12.2]
MAP2K2 (121021465): dual specificity mitogen-activated protein kinase kinase 2 isoform X1 [K04369; EC 2.7.12.2]
MAPK3 (121022226): mitogen-activated protein kinase 3 [K04371; EC 2.7.11.24]
MAPK1 (121023018): mitogen-activated protein kinase 1 [K04371; EC 2.7.11.24]
ARRB2 (121015758): beta-arrestin-2 [K04439]
ARRB1 (121039287): beta-arrestin-1 isoform X1 [K04439]
AKT2 (121011444): RAC-beta serine/threonine-protein kinase isoform X1 [K04456; EC 2.7.11.1]
AKT3 (121015111): RAC-gamma serine/threonine-protein kinase isoform X1 [K04456; EC 2.7.11.1]
AKT1 (121032358): RAC-alpha serine/threonine-protein kinase isoform X1 [K04456; EC 2.7.11.1]
GABBR1 (121018400): gamma-aminobutyric acid type B receptor subunit 1 [K04615]
GABBR2 (121034724): gamma-aminobutyric acid type B receptor subunit 2 [K04615]
121013601: guanine nucleotide-binding protein G(q) subunit alpha isoform X1 [K04634]
GNA11 (121021509): guanine nucleotide-binding protein subunit alpha-11 [K04635]
CACNA1C (121022112): voltage-dependent L-type calcium channel subunit alpha-1C isoform X1 [K04850]
CACNA1D (121016834): voltage-dependent L-type calcium channel subunit alpha-1D isoform X1 [K04851]
CACNA1F (121026060): voltage-dependent L-type calcium channel subunit alpha-1F isoform X1 [K04853]
CACNA1G (121044785): voltage-dependent T-type calcium channel subunit alpha-1G isoform X1 [K04854]
CACNA1H (121019340): voltage-dependent T-type calcium channel subunit alpha-1H [K04855]
CACNA1I (121040314): voltage-dependent T-type calcium channel subunit alpha-1I [K04856]
CACNA1S (121021720): voltage-dependent L-type calcium channel subunit alpha-1S isoform X1 [K04857]
KCNN1 (121010996): potassium intermediate/small conductance calcium-activated channel subfamily N member 1 [K04942]
KCNN2 (121010546): small conductance calcium-activated potassium channel protein 2 isoform X1 [K04943]
KCNN3 (121015661): potassium intermediate/small conductance calcium-activated channel subfamily N member 3 [K04944]
KCNN4 (121018549): intermediate conductance calcium-activated potassium channel protein 4 [K04945]
HCN1 (121044442): hyperpolarization activated cyclic nucleotide-gated potassium channel 1 [K04954]
HCN2 (121021888): potassium/sodium hyperpolarization-activated cyclic nucleotide-gated channel 2 [K04955]
HCN3 (121015637): hyperpolarization activated cyclic nucleotide-gated potassium channel 3 [K04956]
ITPR1 (121041326): inositol 1,4,5-trisphosphate receptor type 1 isoform X1 [K04958]
ITPR2 (121038795): inositol 1,4,5-trisphosphate receptor type 2 isoform X1 [K04959]
ITPR3 (121029298): inositol 1,4,5-trisphosphate receptor type 3 isoform X1 [K04960]
TRPC1 (121033767): short transient receptor potential channel 1 isoform X1 [K04964]
TRPC4 (121012872): transient receptor potential cation channel subfamily C member 4 [K04967]
TRPC5 (121025730): transient receptor potential cation channel subfamily C member 5 [K04968]
KCNJ3 (121030576): G protein-activated inward rectifier potassium channel 1 isoform X1 [K04997]
KCNJ5 (121035634): G protein-activated inward rectifier potassium channel 4 [K04999]
KCNJ6 (121035941): G protein-activated inward rectifier potassium channel 2 [K05000]
KCNJ9 (121015443): G protein-activated inward rectifier potassium channel 3 [K05002]
KCNJ11 (121043706): potassium inwardly-rectifying channel subfamily J member 11 [K05004]
121012422: gonadotropin-releasing hormone [K05252]
GNRH1 (121039983): gonadotropin-releasing hormone [K05252]
PLCB1 (121012476): 1-phosphatidylinositol 4,5-bisphosphate phosphodiesterase beta-1 isoform X1 [K05858; EC 3.1.4.11]
PLCB4 (121012479): 1-phosphatidylinositol 4,5-bisphosphate phosphodiesterase beta-4 isoform X1 [K05858; EC 3.1.4.11]
PLCB3 (121023937): 1-phosphatidylinositol 4,5-bisphosphate phosphodiesterase beta-3 isoform X1 [K05858; EC 3.1.4.11]
PLCB2 (121041495): 1-phosphatidylinositol 4,5-bisphosphate phosphodiesterase beta-2 isoform X1 [K05858; EC 3.1.4.11]
SPP1 (121032847): osteopontin isoform X1 [K06250]
KRAS (121038809): GTPase KRas isoform X1 [K07827]
NRAS (121027738): GTPase NRas [K07828]
KISS1R (121021501): KISS1 receptor [K08374]
LHB (121018886): lutropin subunit beta [K08521]
CGA (121029152): glycoprotein hormones alpha chain [K08522]
ESR2 (121031889): estrogen receptor beta [K08551]
PRKCB (121019369): protein kinase C beta type isoform X1 [K19662; EC 2.7.11.13]
PRKCG (121018827): protein kinase C gamma type isoform X1 [K19663; EC 2.7.11.13]
KISS1 (121021676): metastasis-suppressor KiSS-1 [K23140]
